Tetrahydrofolate biosynthesis in Mycobacteroides abscessus ATCC 19977

Class: Cofactor biosynthesis. Proteins placed by automatic annotation (unreviewed entries).

Sub-pathway: 2-amino-4-hydroxy-6-hydroxymethyl-7,8-dihydropteridine diphosphate from 7,8-dihydroneopterin triphosphate
Step 3 of 4: dihydroneopterin aldolase (EC 4.1.2.25); 7,8-dihydroneopterin oxygenase (EC 1.13.11.81). Genes: MAB_0536 (B1MGV1)
  7,8-dihydroneopterin = 6-hydroxymethyl-7,8-dihydropterin + glycolaldehyde [RHEA:10540]
  7,8-dihydroneopterin + O2 = 7,8-dihydroxanthopterin + glycolaldehyde + formate + H(+) [RHEA:45332]
Step 4 of 4: 2-amino-4-hydroxy-6-hydroxymethyldihydropteridine diphosphokinase (EC 2.7.6.3). Genes: MAB_0537 (B1MGV2)
  6-hydroxymethyl-7,8-dihydropterin + ATP = (7,8-dihydropterin-6-yl)methyl diphosphate + AMP + H(+) [RHEA:11412]

Sub-pathway: 7,8-dihydrofolate from 2-amino-4-hydroxy-6-hydroxymethyl-7,8-dihydropteridine diphosphate and 4-aminobenzoate
Step 1 of 2: dihydropteroate synthase (EC 2.5.1.15). Genes: MAB_0535 (B1MGV0)
  (7,8-dihydropterin-6-yl)methyl diphosphate + 4-aminobenzoate = 7,8-dihydropteroate + diphosphate [RHEA:19949]

Sub-pathway: 5,6,7,8-tetrahydrofolate from 7,8-dihydrofolate
Step 1 of 1: dihydrofolate reductase (EC 1.5.1.3). Genes: MAB_3090c (B1MD46)
  (6S)-5,6,7,8-tetrahydrofolate + NADP(+) = 7,8-dihydrofolate + NADPH + H(+) [RHEA:15009]

Not placed at a step:
Other members. Genes: MAB_1345 (B1MLK6)
